5-phospho-alpha-D-ribose 1-diphosphate biosynthesis in Mycobacterium scrofulaceum

Class: Metabolic intermediate biosynthesis. Proteins placed by automatic annotation (unreviewed entries).

Sub-pathway: 5-phospho-alpha-D-ribose 1-diphosphate from D-ribose 5-phosphate (route I)
Step 1 of 1: ribose-phosphate diphosphokinase (EC 2.7.6.1). Genes: prs (BST44_09005, A0A1X0KIT5)
  D-ribose 5-phosphate + ATP = 5-phospho-alpha-D-ribose 1-diphosphate + AMP + H(+) [RHEA:15609]
